L-arabinan degradation in Gracilibacillus halotolerans

Class: Glycan metabolism. Proteins placed by automatic annotation (unreviewed entries).

Other members. Genes: GGQ92_002501 (A0A841RP88)
